Organism: Sciurus vulgaris. Proteins placed by automatic annotation (unreviewed entries).

Sub-pathway: N-formimidoyl-L-glutamate from L-histidine
Step 1 of 3: histidine ammonia-lyase (EC 4.3.1.3). Genes: HAL (A0A8D2ATL7)
  L-histidine = trans-urocanate + NH4(+) [RHEA:21232]
Step 2 of 3: urocanate hydratase (EC 4.2.1.49). Genes: UROC1 (A0A8D2DF93)
  4-imidazolone-5-propanoate = trans-urocanate + H2O [RHEA:13101]
Step 3 of 3: imidazolonepropionase (EC 3.5.2.7). Genes: AMDHD1 (A0A8D2ASX0)
  4-imidazolone-5-propanoate + H2O = N-formimidoyl-L-glutamate [RHEA:23660]

Not placed at a step:
Other members. Genes: ENSSVLG00005019107.1 (A0A8D2JNZ6), ENSSVLG00005019331.1 (A0A8D2JPL4)

Pathway: L-histidine degradation into L-glutamate (amino-acid degradation) in Sciurus vulgaris.
